Roseitalea-porphyridii (paromita98/RECONSTRUCTION-OF-GENOME-SCALE-METABOLIC-MODEL): itaconate degradation
Organism: Roseitalea porphyridii
4 reactions and 2 genes.

1. Succinate:CoA ligase (GDP-forming), EC 6.2.1.4
   CoA + GTP + Succinate => Phosphate + GDP + Succinyl-CoA  (cytosol)
   Genes: NZ_CP036532_1_60803_61987 and NZ_CP036532_1_62009_62893

2. Succinate:CoA ligase (IDP-forming), EC 6.2.1.4
   CoA + Succinate + ITP => Phosphate + Succinyl-CoA + IDP  (cytosol)
   Genes: NZ_CP036532_1_60803_61987 and NZ_CP036532_1_62009_62893

3. Itaconate:CoA ligase (IDP-forming), EC 6.2.1.4
   H+ + CoA + ITP + Itaconate <=> Phosphate + IDP + Itaconyl-CoA  (cytosol)
   Genes: NZ_CP036532_1_60803_61987 and NZ_CP036532_1_62009_62893

4. Itaconate:CoA ligase (GDP-forming), EC 6.2.1.4
   H+ + CoA + GTP + Itaconate <=> Phosphate + GDP + Itaconyl-CoA  (cytosol)
   Genes: NZ_CP036532_1_60803_61987 and NZ_CP036532_1_62009_62893

Genes: NZ_CP036532_1_60803_61987, NZ_CP036532_1_62009_62893